Lipopolysaccharide biosynthesis in Acinetobacter stercoris

Class: Bacterial outer membrane biogenesis. Proteins placed by automatic annotation (unreviewed entries).

Member: 3-deoxy-8-phosphooctulonate synthase (EC 2.5.1.55). Genes: kdsA (KPC_1267, A0A2U3MXQ6)
  D-arabinose 5-phosphate + phosphoenolpyruvate + H2O = 3-deoxy-alpha-D-manno-2-octulosonate-8-phosphate + phosphate [RHEA:14053]
Member: Kdo2-lipid IVA acyltransferase (EC 2.3.1.241). Genes: htrB_1 (KPC_1587, A0A2U3MYM5)
  an alpha-Kdo-(2->4)-alpha-Kdo-(2->6)-lipid IVA + a fatty acyl-[ACP] = an alpha-Kdo-(2->4)-alpha-Kdo-(2->6)-(acyl)-lipid IVA + holo-[ACP] [RHEA:69396]
